Trehalose biosynthesis in Gossypium trilobum

Class: Glycan biosynthesis. Proteins placed by automatic annotation (unreviewed entries).

Member: trehalose-phosphatase (EC 3.1.3.12). Genes: Gotri_023124 (A0A7J9DIU6), Gotri_023700 (A0A7J9DK02), Gotri_024311 (A0A7J9DLT7), Gotri_019063 (A0A7J9EBL3), Gotri_007702 (A0A7J9EGZ3), Gotri_008871 (A0A7J9EKQ6), Gotri_010590 (A0A7J9ERU0), Gotri_006858 (A0A7J9FHI9)
  alpha,alpha-trehalose 6-phosphate + H2O = alpha,alpha-trehalose + phosphate [RHEA:23420]
